XMP biosynthesis via de novo pathway in Alishewanella aestuarii B11

Class: Purine metabolism. Proteins placed by automatic annotation (unreviewed entries).

Sub-pathway: XMP from IMP
Step 1 of 1: IMP dehydrogenase (EC 1.1.1.205). Genes: guaB (AEST_21110, J2IE88)
  IMP + NAD(+) + H2O = XMP + NADH + H(+) [RHEA:11708]
